Organism: Zea mays
Source: MapMan bin assignment (PLAZA 5.0)

Genes assigned to this bin (1):
- LOC100192734 (uncharacterized LOC100192734)

MapMan bin: RNA biosynthesis > RNA polymerase II-dependent transcription > RNA polymerase-II assembly and nuclear import > nuclear import factor (GPN2/QQT1)
Identifier: 15.3.1.4
Parent bin: RNA biosynthesis > RNA polymerase II-dependent transcription > RNA polymerase-II assembly and nuclear import
